A KEGG organism pathway
Organism: Nitrosopumilus maritimus (Prokaryotes > Archaea > Nitrososphaerota > Nitrosopumilus)
The steps and any description are KEGG's general ones. This genome's genes are matched to them by orthology.

[Genes]
Nmar_1540: HhH-GPD family protein [K03660; EC 3.2.2.-, 4.2.99.18]
Nmar_0052: DNA-(apurinic or apyrimidinic site) lyase [K10773; EC 3.2.2.-, 4.2.99.18]
Nmar_1057: DNA-3-methyladenine glycosylase [K03652; EC 3.2.2.21]
Nmar_1755: proliferating cell nuclear antigen PcnA [K04802]
Nmar_0703: XPG I domain protein [K04799; EC 3.1.-.-]
Nmar_1037: DNA ligase I, ATP-dependent Dnl1 [K10747; EC 6.5.1.1, 6.5.1.6, 6.5.1.7]
Nmar_0570: DNA-3-methyladenine glycosylase I [K01246; EC 3.2.2.20]
Nmar_0366: Uracil-DNA glycosylase superfamily [K21929; EC 3.2.2.27]
Nmar_1056: phage SPO1 DNA polymerase-related protein [K21929; EC 3.2.2.27]
Nmar_0064: apurinic endonuclease Apn1 [K01151; EC 3.1.21.2]
Nmar_1509: phosphoesterase DHHA1 [K07462; EC 3.1.-.-]

The pathway described above: Base excision repair - Nitrosopumilus maritimus
KEGG pathway nmr03410
Class: Genetic Information Processing > Replication and repair
